# Protein biosynthesis > ribosome biogenesis > small ribosomal subunit (SSU) > SSU proteome > component RPS2

Organism: Pisum sativum
Source: MapMan bin assignment (PLAZA 5.0)

Genes assigned to this bin (2):
- Psat6g046520
- Psat7g007840

Identifier: 17.1.3.1.2
Parent bin: Protein biosynthesis > ribosome biogenesis > small ribosomal subunit (SSU) > SSU proteome
